Protoheme biosynthesis in Actinoplanes campanulatus

Class: Porphyrin-containing compound metabolism. Proteins placed by automatic annotation (unreviewed entries).

Member: coproporphyrinogen III oxidase (coproporphyrin-forming) (EC 1.3.3.15). Genes: FHR83_000573 (A0A7W5ABV5)
  coproporphyrinogen III + 3 O2 = coproporphyrin III + 3 H2O2 [RHEA:43436]
Member: coproporphyrin ferrochelatase (EC 4.99.1.9). Genes: cpfC (FHR83_001359, A0A7W5ACZ8)
  Fe-coproporphyrin III + 2 H(+) = coproporphyrin III + Fe(2+) [RHEA:49572]
